# Arginine biosynthesis - Streptococcus didelphis
KEGG pathway sdid00220
Organism: Streptococcus didelphis (Prokaryotes > Bacteria > Bacilli > Streptococcus)
Genes are placed on KEGG's reference pathway by orthology. The organism may not use every step.
Only part of this genome's gene assignments is listed here.
Class: Metabolism > Amino acid metabolism

Reactions
* Carbamoyl phosphate => L-Citrulline. Carbamoyl phosphate + L-Ornithine <=> Orthophosphate + L-Citrulline (R01398, EC 2.1.3.3). Catalysed by ornithine carbamoyltransferase: argF (N1495_03405).
* L-Glutamate <=> Ammonia. L-Glutamate + NADP+ + H2O <=> 2-Oxoglutarate + Ammonia + NADPH + H+ (R00248, EC 1.4.1.4). Catalysed by glutamate dehydrogenase (NADP+): gdhA (N1495_05730).
* L-Arginine <=> L-Citrulline. L-Arginine + H2O <=> L-Citrulline + Ammonia (R00552, EC 3.5.3.6). Catalysed by arginine deiminase: arcA (N1495_03395).
